Organism: Callorhinus ursinus. Proteins placed by automatic annotation (unreviewed entries).

Sub-pathway: L-methionine from L-homocysteine (MetH route)
Step 1 of 1: methionine synthase (EC 2.1.1.13). Genes: MTR (A0A3Q7MHW1)
  (6S)-5-methyl-5,6,7,8-tetrahydrofolate + L-homocysteine = (6S)-5,6,7,8-tetrahydrofolate + L-methionine [RHEA:11172]

Pathway: L-methionine biosynthesis via de novo pathway (amino-acid biosynthesis) in Callorhinus ursinus.
